Virion - Hepatitis viruses - Vespula pensylvanica (western yellowjacket)
KEGG pathway vps03272
Organism: Vespula pensylvanica (western yellowjacket) (Eukaryotes > Animals > Insects > Hymenoptera)
Derived from the reference map by orthology, which does not show that the pathway is active here.
Class: Genetic Information Processing > Information processing in viruses

Genes:
  Ist1 (122627030): IST1 homolog [K19476]
  122627113: charged multivesicular body protein 7 [K15053]
  122627576: CD9 antigen-like [K06508]
  122628070: CD63 antigen-like [K06497]
  122628122: venom dipeptidyl peptidase 4 isoform X1 [K01278; EC 3.4.14.5]
  Egfr (122629427): epidermal growth factor receptor isoform X1 [K04361; EC 2.7.10.1]
  dsb (122630775): scavenger receptor class B member 1 [K13885]
  ome (122631168): venom dipeptidyl peptidase 4 isoform X1 [K01278; EC 3.4.14.5]
  122631567: CD63 antigen-like [K06497]
  122631719: CD63 antigen-like [K06497]
  Vps4 (122632056): vacuolar protein sorting-associated protein 4 isoform X1 [K12196]
  TSG101 (122632638): tumor susceptibility gene 101 protein [K12183]
  ALiX (122635613): programmed cell death 6-interacting protein [K12200]
  Chmp1 (122636282): charged multivesicular body protein 1b [K12197]
  Lamp1 (122637650): lysosome-associated membrane glycoprotein 1-like [K06528]
  shrb (122637968): charged multivesicular body protein 4b isoform X1 [K12194]
